pyridoxal 5'-phosphate salvage I

Organism: Zea mays CML322
Source: MaizeGDB_E2P2_CML322 E2P2 pathway table (computationally predicted pathway/genome database)

Identifier: PLPSAL-PWY
Synonyms: vitamin B6 salvage I
Pathway class: Vitamin B6 Biosynthesis
Evidence in the reference record: experimental

Summary (from the reference record of this pathway):
General background: Vitamin B6 (VB6) exists in various forms such as the vitamers pyridoxal, pyridoxine and pyridoxamine from which the corresponding phosphorylated derivatives are formed. The active form of vitamin B6, i.e. pyridoxal 5'-phosphate (PLP) is metabolized via two pathways, the de novo biosynthetic pathway and the salvage pathway (this pathway) [PMID 16157873] [PMID 17512961]. VB6 is of essential importance for the survival of any organism as it acts as coenzyme for many enzymes (e.g. transaminases, decarboxylases, dehydratases, racemases) involved in the metabolism of amino acids [PMID 2192609]. In addition, VB6 has been shown to possess a perceived anti-oxidative property which biological significance however remains to be determined [PMID 10687384]. Animals do not have the metabolic ability to biosynthesize VB6 and have to intake the vitamin in their diet. It has been a subject of research to evaluate the evolution of the biosynthesis of vitamin B6 and derivatives in eubacteria, archaebacteria, and eukaryotes indicating the dynamic nature of this pathway, retention of enzymes/reactions involved in the interconversion of a range of vitamers [PMID 10024608] and the resulting differentiation of heterotrophy among the various species [PMID 15483325]. About the pathway: The pyridoxal 5'-phosphate salvage pathway comprises two main reactions catalyzed by pyridoxal kinase (PK) and pyridoxine 5'-phosphate oxidase (PPOX). The former enzyme catalyzes the transfer of a phosphate group from ATP to the 5-hydroxyl group of the B6 vitamers pyridoxal, pyridoxine and pyridoxamine, hence creating either the final pyridoxal 5'-phosphate (PLP) or the phosphorylated intermediates of pyridoxine and pyridoxamine. The enzyme has been isolated from and partially characterized in Arabidopsis thaliana being shown a close similarity to the structure of the mammalian counterpart enzyme [PMID 12244454]. In addition, pyridoxal kinase from Arabidopsis also was shown to contribute to the regulation of Na(+) and K(+) homeostasis [PMID 11910005] and root hair development in Arabidopsis [PMID 12068103]. The 5'-phosphorylated intermediates of pyridoxine and pyridoxamine are substrates for the bifunctional pyridoxine (pyridoxamine) 5'-phosphate oxidase (PPOX) catalyzing their oxidative conversion to pyridoxal 5'-phosphate (PLP). Two isoforms of this enzyme had been partially purified and characterized from wheat expressing different preferences for either pyridoxine 5'- phosphate alone or for both pyridoxine and pyridoxamine 5'-phosphate [PMID 7138019]. The gene encoding PPOX has also been cloned from Arabidopsis, recombinant expressed and partially characterized. In contrary to pyridoxal kinase (PK) predicted to be a cytosolic protein [PMID 12068103] the gene encoding pyridoxine (pyridoxamine) 5'-phosphate oxidase carries a N-terminal plastidial targeting signal [PMID 17224143].

Reactions in order:
1. H+ + NADPH + pyridoxal <=> NADP+ + pyridoxine (EC 1.1.1.65; PYRIDOXINE-4-DEHYDROGENASE-RXN)
   enzyme: pyridoxine 4-dehydrogenase, encoded by Zm00025ab080050, Zm00025ab099330, Zm00025ab120920, Zm00025ab228550
2. ATP + pyridoxine => H+ + ADP + pyridoxine 5'-phosphate (EC 2.7.1.35; PNKIN-RXN)
   enzyme: pyridoxal kinase, encoded by Zm00025ab140180
3. dioxygen + pyridoxine 5'-phosphate => hydrogen peroxide + pyridoxal 5'-phosphate (EC 1.4.3.5; PNPOXI-RXN)
   enzyme: pyridoxal 5'-phosphate synthase, encoded by Zm00025ab001390, Zm00025ab029090
4. ATP + pyridoxamine => H+ + ADP + pyridoxamine 5'-phosphate (EC 2.7.1.35; PYRAMKIN-RXN)
   no enzyme is linked to this step in the database
5. dioxygen + H2O + pyridoxamine 5'-phosphate => ammonium + hydrogen peroxide + pyridoxal 5'-phosphate (EC 1.4.3.5; PMPOXI-RXN)
   no enzyme is linked to this step in the database
6. pyridoxal + ATP => pyridoxal 5'-phosphate + H+ + ADP (EC 2.7.1.35; PYRIDOXKIN-RXN)
   no enzyme is linked to this step in the database

Genes (7): Zm00025ab080050, Zm00025ab099330, Zm00025ab120920, Zm00025ab228550, Zm00025ab140180, Zm00025ab001390, Zm00025ab029090
